DTTP biosynthesis in Pogonomyrmex barbatus

Class: Pyrimidine metabolism. Proteins placed by automatic annotation (unreviewed entries).

Member: thymidylate synthase (EC 2.1.1.45). Genes: LOC105433013 (A0A6I9WT34)
  dUMP + (6R)-5,10-methylene-5,6,7,8-tetrahydrofolate = 7,8-dihydrofolate + dTMP [RHEA:12104]
